Pathway: Homologous recombination - Rhodanobacter thiooxydans
KEGG pathway rth03440
Organism: Rhodanobacter thiooxydans (Prokaryotes > Bacteria > other Gammaproteobacteria > Rhodanobacter)
Derived from the reference map by orthology, which does not show that the pathway is active here.
Class: Genetic Information Processing > Replication and repair

[Genes]
* LRK53_09835: DHHA1 domain-containing protein [K07462; EC 3.1.-.-]
* LRK53_18145: DHHA1 domain-containing protein [K07462; EC 3.1.-.-]
* ssb (LRK53_04845): single-stranded DNA-binding protein [K03111]
* ssb (LRK53_18215): single-stranded DNA-binding protein [K03111]
* recF (LRK53_00015): DNA replication/repair protein RecF [K03629]
* recO (LRK53_11965): DNA repair protein RecO [K03584]
* recR (LRK53_08825): recombination mediator RecR [K06187]
* recA (LRK53_13640): recombinase RecA [K03553]
* polA (LRK53_01570): DNA polymerase I [K02335; EC 2.7.7.7]
* ruvA (LRK53_05120): Holliday junction branch migration protein RuvA [K03550]
* ruvB (LRK53_05130): Holliday junction branch migration DNA helicase RuvB [K03551; EC 5.6.2.4]
* ruvC (LRK53_05115): crossover junction endodeoxyribonuclease RuvC [K01159; EC 3.1.21.10]
* recG (LRK53_16735): ATP-dependent DNA helicase RecG [K03655; EC 5.6.2.4]
* LRK53_18225: DEAD/DEAH box helicase [K03655; EC 5.6.2.4]
* LRK53_07845: UvrD-helicase domain-containing protein [K03582; EC 3.1.11.5]
* recC (LRK53_07850): exodeoxyribonuclease V subunit gamma [K03583; EC 3.1.11.5]
* recD (LRK53_07840): exodeoxyribonuclease V subunit alpha [K03581; EC 3.1.11.5]
* dnaE (LRK53_06630): DNA polymerase III subunit alpha [K02337; EC 2.7.7.7]
* dnaN (LRK53_00010): DNA polymerase III subunit beta [K02338; EC 2.7.7.7]
* dnaN (LRK53_19130): DNA polymerase III subunit beta [K02338; EC 2.7.7.7]
* dnaX (LRK53_08815): DNA polymerase III subunit gamma/tau [K02343; EC 2.7.7.7]
* holA (LRK53_07180): DNA polymerase III subunit delta [K02340; EC 2.7.7.7]
* holB (LRK53_08920): DNA polymerase III subunit delta' [K02341; EC 2.7.7.7]
* dnaQ (LRK53_12090): DNA polymerase III subunit epsilon [K02342; EC 2.7.7.7]
* LRK53_16130: DNA polymerase III subunit chi [K02339; EC 2.7.7.7]
* LRK53_03955: primosomal protein N' [K04066; EC 5.6.2.4]
